Organism: Selaginella moellendorffii
Source: MapMan bin assignment (PLAZA 5.0)

Genes assigned to this bin (3):
- SMO171G0042
- SMO133G0042
- SMO145G0003

MapMan bin: Chromatin organisation > post-translational histone modification > PRC1 bifunctional histone ubiquitination and methylation reader complex > associated factors > methylation reader (Alfin)
Identifier: 12.3.6.2.2
Parent bin: Chromatin organisation > post-translational histone modification > PRC1 bifunctional histone ubiquitination and methylation reader complex > associated factors
